# Nucleotide excision repair - Nocardioides mesophilus
KEGG pathway nmes03420
Organism: Nocardioides mesophilus (Prokaryotes > Bacteria > Actinomycetota > Nocardioides)
The steps and any description are KEGG's general ones. This genome's genes are matched to them by orthology.
Class: Genetic Information Processing > Replication and repair

[Genes]
  mfd (H9L09_13615): transcription-repair coupling factor [K03723; EC 5.6.2.4]
  uvrA (H9L09_02950): excinuclease ABC subunit UvrA [K03701]
  uvrB (H9L09_21325): excinuclease ABC subunit UvrB [K03702]
  uvrC (H9L09_21235): excinuclease ABC subunit UvrC [K03703]
  pcrA (H9L09_13010): DNA helicase PcrA [K03657; EC 5.6.2.4]
  H9L09_14595: ATP-dependent helicase [K03657; EC 5.6.2.4]
  H9L09_14615: ATP-dependent DNA helicase UvrD2 [K03657; EC 5.6.2.4]
  polA (H9L09_00600): DNA polymerase I [K02335; EC 2.7.7.7]
  ligA (H9L09_16185): NAD-dependent DNA ligase LigA [K01972; EC 6.5.1.2]
  H9L09_05120: DEAD/DEAH box helicase [K10843; EC 5.6.2.4]
